A KEGG organism pathway
Organism: Mycobacterium mantenii (Prokaryotes > Bacteria > Actinomycetota > Mycobacterium)
Derived from the reference map by orthology, which does not show that the pathway is active here.

## Reaction sequence 1
Step 1: 3-Phospho-D-glycerate => 3-Phosphonooxypyruvate. 3-Phospho-D-glycerate + NAD+ <=> 3-Phosphonooxypyruvate + NADH + H+ (R01513, EC 1.1.1.95). Catalysed by D-3-phosphoglycerate dehydrogenase / 2-oxoglutarate reductase: serA (MMAN_01170), serA2 (MMAN_31430).
Step 2: 3-Phosphonooxypyruvate => O-Phospho-L-serine. O-Phospho-L-serine + 2-Oxoglutarate <=> 3-Phosphonooxypyruvate + L-Glutamate (R04173, EC 2.6.1.52). Catalysed by phosphoserine aminotransferase: serC (MMAN_51830).
Step 3: O-Phospho-L-serine => L-Serine. O-Phospho-L-serine + H2O <=> L-Serine + Orthophosphate (R00582, EC 3.1.3.3). Catalysed by phosphoserine phosphatase: MMAN_00490, MMAN_58360.

## Reaction sequence 2
Step 1: 5-Amino-6-(1-D-ribitylamino)uracil => 5-Amino-5-(4-hydroxybenzyl)-6-(D-ribitylimino)-5,6-dihydrouracil. 5-Amino-6-(1-D-ribitylamino)uracil + L-Tyrosine + S-Adenosyl-L-methionine <=> 5-Amino-5-(4-hydroxybenzyl)-6-(D-ribitylimino)-5,6-dihydrouracil + Iminoglycine + L-Methionine + 5'-Deoxyadenosine (R12161, EC 2.5.1.147). Catalysed by FO synthase: fbiC (MMAN_27770).
Step 2: 5-Amino-5-(4-hydroxybenzyl)-6-(D-ribitylimino)-5,6-dihydrouracil => 7,8-Didemethyl-8-hydroxy-5-deazariboflavin. 5-Amino-5-(4-hydroxybenzyl)-6-(D-ribitylimino)-5,6-dihydrouracil + S-Adenosyl-L-methionine <=> 7,8-Didemethyl-8-hydroxy-5-deazariboflavin + Ammonia + L-Methionine + 5'-Deoxyadenosine (R12162, EC 4.3.1.32). Catalysed by FO synthase: fbiC.
Step 3: New starting compound: (2S)-2-Phospholactate => (2S)-Lactyl-2-diphospho-5'-guanosine. (2S)-2-Phospholactate + GTP <=> (2S)-Lactyl-2-diphospho-5'-guanosine + Diphosphate (R09397, EC 2.7.7.68). Catalysed by 2-phospho-L-lactate/phosphoenolpyruvate guanylyltransferase: cofC (MMAN_01300).
Step 4: (2S)-Lactyl-2-diphospho-5'-guanosine + 7,8-Didemethyl-8-hydroxy-5-deazariboflavin => Coenzyme F420-0. 7,8-Didemethyl-8-hydroxy-5-deazariboflavin + (2S)-Lactyl-2-diphospho-5'-guanosine <=> Coenzyme F420-0 + GMP (R09398, EC 2.7.8.28). Catalysed by LPPG:FO 2-phospho-L-lactate transferase: cofD (MMAN_28870).
Step 5: Coenzyme F420-0 => Coenzyme F420-1. Coenzyme F420-0 + GTP + L-Glutamate <=> Coenzyme F420-1 + GDP + Orthophosphate (R09399, EC 6.3.2.31). Catalysed by dehydro coenzyme F420 reductase / coenzyme F420-0:L-glutamate ligase / coenzyme F420-1:gamma-L-glutamate ligase: fbiB (MMAN_28880).
Step 6: Coenzyme F420-1 => Coenzyme F420. Coenzyme F420-1 + GTP + L-Glutamate <=> Coenzyme F420 + GDP + Orthophosphate (R09400, EC 6.3.2.34). Catalysed by dehydro coenzyme F420 reductase / coenzyme F420-0:L-glutamate ligase / coenzyme F420-1:gamma-L-glutamate ligase: fbiB.

## Reaction sequence 3 (genes listed for only part of it)
Step 1: D-Ribulose 5-phosphate + Formaldehyde => D-arabino-Hex-3-ulose 6-phosphate. Reaction R05338. No gene is listed for this step.
Step 2: D-arabino-Hex-3-ulose 6-phosphate => D-Fructose 6-phosphate. Reaction R05339. No gene is listed for this step.
Step 3: D-Fructose 6-phosphate => D-Fructose 1,6-bisphosphate. ATP + D-Fructose 6-phosphate <=> ADP + D-Fructose 1,6-bisphosphate (R00756, EC 2.7.1.11). Catalysed by 6-phosphofructokinase 2: pfkB (MMAN_14070); ATP-dependent phosphofructokinase / diphosphate-dependent phosphofructokinase: pfkA (MMAN_01060).
Step 4: D-Fructose 1,6-bisphosphate <=> D-Glyceraldehyde 3-phosphate. D-Fructose 1,6-bisphosphate <=> Glycerone phosphate + D-Glyceraldehyde 3-phosphate (R01068, EC 4.1.2.13). Catalysed by fructose-bisphosphate aldolase, class I: MMAN_39410; fructose-bisphosphate aldolase, class II: fba (MMAN_35110).

## Further reactions
  Glycine => L-Serine. 5,10-Methylenetetrahydrofolate + Glycine + H2O <=> Tetrahydrofolate + L-Serine (R00945, EC 2.1.2.1). Catalysed by glycine hydroxymethyltransferase: glyA1 (MMAN_54470).
  2-Phospho-D-glycerate <=> Phosphoenolpyruvate. 2-Phospho-D-glycerate <=> Phosphoenolpyruvate + H2O (R00658, EC 4.2.1.11). Catalysed by enolase 1/2/3: eno_1 (MMAN_53820), eno_2 (MMAN_57410).
  Phosphoenolpyruvate => Oxaloacetate. Orthophosphate + Oxaloacetate <=> H2O + Phosphoenolpyruvate + CO2 (R00345, EC 4.1.1.31). Catalysed by phosphoenolpyruvate carboxylase: ppc (MMAN_06770).
  Oxaloacetate => (S)-Malate. (S)-Malate + NAD+ <=> Oxaloacetate + NADH + H+ (R00342, EC 1.1.1.37). Catalysed by malate dehydrogenase: mdh (MMAN_27120).
  Acetate <=> Acetyl phosphate. ATP + Acetate <=> ADP + Acetyl phosphate (R00315, EC 2.7.2.1). Catalysed by acetate kinase: ackA (MMAN_34850).
  Acetyl phosphate <=> Acetyl-CoA. Acetyl-CoA + Orthophosphate <=> CoA + Acetyl phosphate (R00230, EC 2.3.1.8). Catalysed by phosphate acetyltransferase: pta (MMAN_34860).
  Acetate <=> Acetyl-CoA. ATP + Acetate + CoA <=> AMP + Diphosphate + Acetyl-CoA (R00235, EC 6.2.1.1). Catalysed by acetyl-CoA synthetase: acsA_1 (MMAN_14120), acsA_3 (MMAN_47000).
  (2R)-3-Sulfolactate => 3-Sulfopyruvate. (2R)-3-Sulfolactate + NAD+ <=> 3-Sulfopyruvate + NADH + H+ (R07136, EC 1.1.1.37). Catalysed by malate dehydrogenase: mdh.
  D-Fructose 1,6-bisphosphate => D-Fructose 6-phosphate. D-Fructose 1,6-bisphosphate + H2O <=> D-Fructose 6-phosphate + Orthophosphate (R00762, EC 3.1.3.11). Catalysed by fructose-1,6-bisphosphatase II: glpX (MMAN_54540).
  L-Serine => 5,10-Methylenetetrahydromethanopterin. L-Serine + 5,6,7,8-Tetrahydromethanopterin <=> 5,10-Methylenetetrahydromethanopterin + Glycine + H2O (R09099, EC 2.1.2.1). Catalysed by glycine hydroxymethyltransferase: glyA1.
  2-Phospho-D-glycerate <=> 3-Phospho-D-glycerate (R01518, EC 5.4.2.11). Catalysed by 2,3-bisphosphoglycerate-dependent phosphoglycerate mutase: gpmA (MMAN_33800).
  Phosphoenolpyruvate => Enolpyruvoyl-2-diphospho-5'-guanosine. Phosphoenolpyruvate + GTP <=> Enolpyruvoyl-2-diphospho-5'-guanosine + Diphosphate (R12646, EC 2.7.7.105). Catalysed by 2-phospho-L-lactate/phosphoenolpyruvate guanylyltransferase: cofC.
  Enolpyruvoyl-2-diphospho-5'-guanosine + 7,8-Didemethyl-8-hydroxy-5-deazariboflavin => Dehydro coenzyme F420-0. Enolpyruvoyl-2-diphospho-5'-guanosine + 7,8-Didemethyl-8-hydroxy-5-deazariboflavin <=> GMP + Dehydro coenzyme F420-0 (R12648, EC 2.7.8.28). Catalysed by LPPG:FO 2-phospho-L-lactate transferase: cofD.
  Dehydro coenzyme F420-0 => Coenzyme F420-0. Coenzyme F420-0 + FMN <=> Dehydro coenzyme F420-0 + Reduced FMN (R12720, EC 1.3.8.17). Catalysed by dehydro coenzyme F420 reductase / coenzyme F420-0:L-glutamate ligase / coenzyme F420-1:gamma-L-glutamate ligase: fbiB.
  Formate => CO2. Formate + NAD+ <=> H+ + CO2 + NADH (R00519, EC 1.17.1.9). Catalysed by formate dehydrogenase: MMAN_36540; formate dehydrogenase major subunit: MMAN_46490, MMAN_46500; formate dehydrogenase iron-sulfur subunit: MMAN_46510.
  Pyruvate => Phosphoenolpyruvate. ATP + Pyruvate + H2O <=> AMP + Phosphoenolpyruvate + Orthophosphate (R00199, EC 2.7.9.2). Catalysed by pyruvate, water dikinase: MMAN_13960.
  S-(Hydroxymethyl)glutathione => S-Formylglutathione. S-(Hydroxymethyl)glutathione + NAD+ <=> S-Formylglutathione + NADH + H+ (R06983, EC 1.1.1.284). Catalysed by S-(hydroxymethyl)glutathione dehydrogenase / alcohol dehydrogenase: adhB_1 (MMAN_19130), adhB_2 (MMAN_48970).

## Compounds on the reference map, across all species
CO2; Pyruvate; Acetyl-CoA; Acetate; Oxaloacetate; Glycine; Glyoxylate; Formate; L-Serine; Formaldehyde; Phosphoenolpyruvate; L-Tyrosine; D-Fructose 6-phosphate; Tetrahydrofolate; Glycerone phosphate; D-Glyceraldehyde 3-phosphate; Methanol; 5,10-Methylenetetrahydrofolate; (S)-Malate; Hydroxypyruvate; Glycerone; 3-Phospho-D-glycerate; D-Ribulose 5-phosphate; Methylamine; Acetyl phosphate; D-Xylulose 5-phosphate; CO; D-Glycerate; 2-Oxoadipate; D-Fructose 1,6-bisphosphate; Tyramine; Dimethylamine; Trimethylamine; Sulfoacetaldehyde; 2-Phospho-D-glycerate; Methanofuran; Coenzyme F420; Formylmethanofuran; O-Phospho-L-serine; S-Formylglutathione; N-Methyl-L-glutamate; Reduced coenzyme F420; Trimethylamine N-oxide; 5,6,7,8-Tetrahydromethanopterin; 5-Formyl-5,6,7,8-tetrahydromethanopterin; Methane; 3-Phosphonooxypyruvate; Coenzyme M; 2-(Methylthio)ethanesulfonate; 5,10-Methenyltetrahydromethanopterin; L-Malyl-CoA; 5,10-Methylenetetrahydromethanopterin; 5-Methyl-5,6,7,8-tetrahydromethanopterin; Coenzyme B; 5-Amino-6-(1-D-ribitylamino)uracil; Coenzyme M 7-mercaptoheptanoylthreonine-phosphate heterodisulfide; 3-Sulfopyruvate; D-arabino-Hex-3-ulose 6-phosphate; (2R)-O-Phospho-3-sulfolactate; (2R)-3-Sulfolactate; S-(Hydroxymethyl)glutathione; (R)-(Homo)2-citrate; 2-Oxopimelate; 2-Oxosuberate; 7-Oxoheptanoic acid; 7-Mercaptoheptanoic acid; 7-Mercaptoheptanoylthreonine; (-)-threo-Iso(homo)2-citrate; (R)-(Homo)3-citrate; (-)-threo-Iso(homo)3-citrate; 5-Methyl-H4SPT; Tetrahydrosarcinapterin; Coenzyme F420-3; Coenzyme F420-1; Coenzyme F420-0; 7,8-Didemethyl-8-hydroxy-5-deazariboflavin; (2S)-Lactyl-2-diphospho-5'-guanosine; (2S)-2-Phospholactate; cis-(Homo)2-aconitate; cis-(Homo)3-aconitate; gamma-Glutamyltyramine; (5-Formylfuran-3-yl)methyl phosphate; [5-(Aminomethyl)furan-3-yl]methyl phosphate; [5-(Aminomethyl)furan-3-yl]methyl diphosphate; (4-{4-[2-(gamma-L-Glutamylamino)ethyl]phenoxymethyl}furan-2-yl)methanamine; 5-Amino-5-(4-hydroxybenzyl)-6-(D-ribitylimino)-5,6-dihydrouracil; Dehydro coenzyme F420-0; Enolpyruvoyl-2-diphospho-5'-guanosine

This pathway is Methane metabolism - Mycobacterium mantenii.
KEGG pathway mman00680
Class: Metabolism > Energy metabolism

Methane is metabolized principally by methanotrophs and methanogens in the global carbon cycle. Methanotrophs consume methane as the only source of carbon, while methanogens produce methane as a metabolic byproduct. Methylotrophs, which are microorganisms that can obtain energy for growth by oxidizing one-carbon compounds, such as methanol and methane, are situated between methanotrophs and methanogens. Methanogens can obtain energy for growth by converting a limited number of substrates to methane under anaerobic conditions. Three types of methanogenic pathways are known: CO2 to methane, methanol to methane, and acetate to methane. Methanogens use 2-mercaptoethanesulfonate (CoM; coenzyme M) as the terminal methyl carrier in methanogenesis and have four enzymes for CoM biosynthesis. Coenzyme B-Coenzyme M heterodisulfide reductase (Hdr), requiring for the final reaction steps of methanogenic pathway, is divided into two types: cytoplasmic HdrABC in most methanogens and membrane-bound HdrED in Methanosarcina species. In methanotrophs and methyltrophs methane is oxidized to form formaldehyde, which is at the diverging point for further oxidation to CO2 for energy source and assimilation for biosynthesis. There are three pathways that convert formaldehyde to C2 or C3 compounds: serine pathway, ribulose monophosphate pathway, and xylulose monophosphate pathway. The first two pathways are found in prokaryotes and the third is found in yeast. As a special case of methylotrophs, various amines can be used as carbon sources in trimethylamine metabolism.

## Modules complete in this genome
  Serine biosynthesis, glycerate-3P => serine (M00020)

## Related pathways
  Glycolysis / Gluconeogenesis; Pentose phosphate pathway; Glycine, serine and threonine metabolism; Lysine biosynthesis; Glyoxylate and dicarboxylate metabolism; Other carbon fixation pathways; Riboflavin metabolism; Folate biosynthesis; Nitrogen metabolism; Sulfur metabolism
